Robo1
Organism: Mus musculus (translated from human by orthology)
Evidence: text mining, prediction, high-throughput screens or automatic expansion of pathway diagrams; not curated as such by hand
Identifier: G5E843

Text-mined or predicted regulation:
- Transcription factors without a cited paper, each regulates transcription of Robo1: Ahr, Arid2, Arnt, Ascl1, Cebpb, Eomes, Foxa2, Foxm1, Foxo1, Gtf2b, Irf4, Klf3, Mafb, Maff, Mafk, Nanog, Ncoa2, Ncoa3, Nfic, Nme2, Otx2, Pax8, Pdx1, Pou5f1, Six2, Sox11, Znf750 [ReMap, DoRothEA confidence D]; Cebpa, Hnf4a, Mitf, Prdm14, Tfap2c, Tp53 [PAZAR, DoRothEA confidence D]; Ctcf, Esr1, Foxa1, Gata2, Gata3, Sox2 [PAZAR, ReMap, DoRothEA confidence B]; Nr3c1 [ARACNe-GTEx, ReMap, DoRothEA confidence C]; Onecut1, Pou4f2 [JASPAR, ReMap, DoRothEA confidence C]; Stat1 [HOCOMOCO, PAZAR, DoRothEA confidence C]